# Glyoxylate and dicarboxylate metabolism - Methanimicrococcus hongohii
KEGG pathway mehf00630
Organism: Methanimicrococcus hongohii (Prokaryotes > Archaea > Methanobacteriota > Methanimicrococcus)
Derived from the reference map by orthology, which does not show that the pathway is active here.
Only part of this genome's gene assignments is listed here.
Class: Metabolism > Carbohydrate metabolism

[Reactions]
- Acetyl-CoA => Acetoacetyl-CoA. 2 Acetyl-CoA <=> CoA + Acetoacetyl-CoA (R00238, EC 2.3.1.9). Catalysed by acetyl-CoA C-acetyltransferase: MmiHf6_16260.
- 2-Phosphoglycolate => Glycolate. 2-Phosphoglycolate + H2O <=> Glycolate + Orthophosphate (R01334, EC 3.1.3.18). Catalysed by phosphoglycolate phosphatase: MmiHf6_16970.
- Glycolate + Oxygen <=> Glyoxylate + Hydrogen peroxide (R00475, EC 1.1.3.15). Catalysed by glycolate dehydrogenase FAD-linked subunit: MmiHf6_12950.
- Hydrogen peroxide => Oxygen. 2 Hydrogen peroxide <=> Oxygen + 2 H2O (R00009, EC 1.11.1.6). Catalysed by catalase: katA (MmiHf6_04890).
- Glycine => L-Serine. 5,10-Methylenetetrahydrofolate + Glycine + H2O <=> Tetrahydrofolate + L-Serine (R00945, EC 2.1.2.1). Catalysed by glycine hydroxymethyltransferase: glyA (MmiHf6_18140).
- Acetyl-CoA + Oxaloacetate <=> Citrate. Citrate + CoA <=> Acetyl-CoA + H2O + Oxaloacetate (R00351, EC 2.3.3.5). Catalysed by 2-methylcitrate synthase: MmiHf6_11670.
- Glycolate => Glyoxylate. Glycolate + Acceptor <=> Glyoxylate + Reduced acceptor (R00476, EC 1.1.99.14). Catalysed by glycolate dehydrogenase FAD-linked subunit: MmiHf6_12950.
- L-Glutamate => L-Glutamine. ATP + L-Glutamate + Ammonia <=> ADP + Orthophosphate + L-Glutamine (R00253, EC 6.3.1.2). Catalysed by glutamine synthetase: glnA (MmiHf6_17520).
- Acetate => Acetyl-CoA. ATP + Acetate + CoA <=> AMP + Diphosphate + Acetyl-CoA (R00235, EC 6.2.1.1). Catalysed by acetyl-CoA synthetase: acsA (MmiHf6_00100).
